MapMan bin: Carbohydrate metabolism > starch metabolism > degradation
Species: Manihot esculenta
Database: MapMan bin assignment (MapMan store resource 540)
Identifier: 3.2.3
Parent bin: Carbohydrate metabolism > starch metabolism
Child terms with annotated genes: Carbohydrate metabolism > starch metabolism > degradation > phosphorylation (7); Carbohydrate metabolism > starch metabolism > degradation > dephosphorylation (4); Carbohydrate metabolism > starch metabolism > degradation > hydrolysis and phosphorolysis (19); Carbohydrate metabolism > starch metabolism > degradation > sugar translocation (4); Carbohydrate metabolism > starch metabolism > degradation > maltose metabolism (3)

Carbohydrate metabolism > starch metabolism > degradation > phosphorylation (7):
LOC110601519, LOC110606328, LOC110610396, LOC110615148, LOC110615518, LOC110615787, LOC110629693

Carbohydrate metabolism > starch metabolism > degradation > dephosphorylation (4):
- LOC110625213 (phosphoglucan phosphatase DSP4, amyloplastic)
- LOC110605146 (phosphoglucan phosphatase LSF1, chloroplastic)
- LOC110617096 (phosphoglucan phosphatase DSP4, amyloplastic)
- LOC110624681 (phosphoglucan phosphatase LSF2, chloroplastic)

Carbohydrate metabolism > starch metabolism > degradation > hydrolysis and phosphorolysis (19):
LOC110601569 LOC110601909 LOC110601964 LOC110603418 LOC110603462 LOC110606781 LOC110608509 LOC110611864 LOC110611941 LOC110614271 LOC110614410 LOC110615281 LOC110616004 LOC110624883 LOC110624912 LOC110627940 LOC110628196 LOC110628905 manes.18g037100

Carbohydrate metabolism > starch metabolism > degradation > sugar translocation (4):
- LOC110621127 (maltose excess protein 1, chloroplastic)
- LOC110623586 (maltose excess protein 1, chloroplastic)
- LOC110631298 (plastidic glucose transporter 4)
- LOC110609688 (plastidic glucose transporter 4)

Carbohydrate metabolism > starch metabolism > degradation > maltose metabolism (3):
LOC110604394, LOC110608690, LOC110620872
